Organism: Pusillibacter faecalis MM59, genome GCF_018408705.1 (Clostridia); 11 of 23 orthologous groups of one pathway present.

- AroGA, 3-deoxy-D-arabino-heptulosonate 7-phosphate (DAHP) synthase (COG2876; EC 2.5.1.54): KJS55_RS08810 (WP_187031504.1, 337 aa)
  D-erythrose 4-phosphate + phosphoenolpyruvate + H2O = 7-phospho-2-dehydro-3-deoxy-D-arabino-heptonate + phosphate
- AroB, 3-dehydroquinate synthetase (COG0337; EC 4.2.3.4): KJS55_RS08800 (WP_213543150.1, 356 aa)
  7-phospho-2-dehydro-3-deoxy-D-arabino-heptonate = 3-dehydroquinate + phosphate
- AroQ, 3-dehydroquinate dehydratase (COG0757; EC 4.2.1.10): KJS55_RS08775 (WP_213543146.1, 142 aa)
  3-dehydroquinate = 3-dehydroshikimate + H2O
- AroE, Shikimate 5-dehydrogenase (COG0169; EC 1.1.1.25): KJS55_RS08780 (WP_213543147.1, 414 aa)
  shikimate + NADP(+) = 3-dehydroshikimate + NADPH + H(+)
- AroK, Shikimate kinase (COG0703; EC 2.7.1.71): KJS55_RS08780 (WP_213543147.1, 414 aa)
  shikimate + ATP = 3-phosphoshikimate + ADP + H(+)
- AroA, 5-enolpyruvylshikimate-3-phosphate synthase (COG0128; EC 2.5.1.19): KJS55_RS08795 (WP_213543149.1, 407 aa)
  3-phosphoshikimate + phosphoenolpyruvate = 5-O-(1-carboxyvinyl)-3-phosphoshikimate + phosphate
- AroC, Chorismate synthase (COG0082; EC 4.2.3.5): KJS55_RS08790 (WP_187031496.1, 363 aa)
  5-O-(1-carboxyvinyl)-3-phosphoshikimate = chorismate + phosphate
- PheA, Chorismate mutase (COG1605; EC 5.4.99.5): KJS55_RS08785 (WP_213543148.1, 378 aa)
  chorismate = prephenate
- PheA2, Prephenate dehydratase (COG0077; EC 4.2.1.51): KJS55_RS08785 (WP_213543148.1, 378 aa)
  prephenate + H(+) = 3-phenylpyruvate + CO2 + H2O
- TyrA, Prephenate dehydrogenase (COG0287; EC 1.3.1.12): KJS55_RS08805 (WP_187031502.1, 278 aa)
  prephenate + NAD(+) = 3-(4-hydroxyphenyl)pyruvate + CO2 + NADH
- TrpB2, Predicted alternative tryptophan synthase beta-subunit (paralog of TrpB) (COG1350; EC 4.2.1.20): KJS55_RS03295 (WP_213542637.1, 456 aa)
  (1S,2R)-1-C-(indol-3-yl)glycerol 3-phosphate + L-serine = D-glyceraldehyde 3-phosphate + L-tryptophan + H2O
Not found in this genome: AroG1 (COG0722), AroG2 (COG3200), AroD (COG0710), AroK2 (COG1685), AroH (COG4401), TrpE (COG0147), PabA (COG0512), TrpD (COG0547), TrpF (COG0135), TrpC (COG0134), TrpA (COG0159), TrpB (COG0133)

Pathway or system: Aromatic amino acid biosynthesis.
